A KEGG organism pathway
Organism: Pediococcus damnosus (Prokaryotes > Bacteria > Bacilli > Pediococcus)
Derived from the reference map by orthology, which does not show that the pathway is active here.
Only part of this genome's gene assignments is listed here.

[Reactions]
  Propanoate <=> Propanoyl phosphate. ATP + Propanoate <=> ADP + Propanoyl phosphate (R01353, EC 2.7.2.1). Catalysed by acetate kinase: ADU72_0499.
  Acetyl-CoA => Malonyl-CoA. ATP + Acetyl-CoA + HCO3- <=> ADP + Orthophosphate + Malonyl-CoA (R00742, EC 6.4.1.2). Catalysed by acetyl-CoA carboxylase carboxyl transferase subunit beta: ADU72_0124, ADU72_1546; acetyl-CoA carboxylase biotin carboxyl carrier protein: ADU72_1544.
  2-Hydroxybutanoic acid <=> 2-Oxobutanoate. 2-Hydroxybutanoic acid + NAD+ <=> 2-Oxobutanoate + NADH + H+ (R01000, EC 1.1.1.27). Catalysed by L-lactate dehydrogenase: ADU72_1751.

The pathway described above: Propanoate metabolism - Pediococcus damnosus
KEGG pathway pdm00640
Class: Metabolism > Carbohydrate metabolism
